Organism: Gossypium hirsutum
Source: MapMan bin assignment (PLAZA 5.0)

Hexose transporter (16):
Gohir.D03G066400, Gohir.A02G120100, Gohir.D10G069700, Gohir.D11G170300, Gohir.D07G175400, Gohir.D07G076400, Gohir.D05G131600, Gohir.D13G201800, Gohir.D05G025900, Gohir.A07G169000, Gohir.A10G081700, Gohir.A11G164000, Gohir.A05G132300, Gohir.A05G024400, Gohir.A07G072200, Gohir.A13G196500

Hexose transporter (4):
Gohir.A03G045100, Gohir.A08G222000, Gohir.D03G121900, Gohir.D08G242700

Inositol transporter (13):
Gohir.A05G175150, Gohir.D10G132200, Gohir.A10G042580, Gohir.A05G147100, Gohir.D06G160300, Gohir.D10G043600, Gohir.A10G134300, Gohir.D05G178150, Gohir.A10G008600, Gohir.A05G303300, Gohir.D10G008350, Gohir.D05G149600, Gohir.A06G153500

Monosaccharide transporter (10):
Gohir.A01G011400, Gohir.D13G057100, Gohir.A13G064800, Gohir.D01G087500, Gohir.A01G102400, Gohir.D01G012600, Gohir.D04G152200, Gohir.D02G193800, Gohir.A04G111900, Gohir.A03G170700

Monosaccharide transporter (32):
Gohir.A02G045100, Gohir.A03G079000, Gohir.A06G009800, Gohir.A08G044600, Gohir.A08G070900, Gohir.A10G104300, Gohir.A11G043600, Gohir.A11G183800, Gohir.A11G261400, Gohir.A11G261500, Gohir.A11G261700, Gohir.A11G261800, Gohir.A11G262100, Gohir.A11G262200, Gohir.A12G006900, Gohir.A13G172800, Gohir.D02G051100, Gohir.D02G094800, Gohir.D06G006651, Gohir.D08G078375, Gohir.D10G164400, Gohir.D11G047100, Gohir.D11G190300, Gohir.D11G271500, Gohir.D11G271600,
Gohir.D11G271700, Gohir.D11G271800, Gohir.D11G272000, Gohir.D11G272100, Gohir.D11G272200, Gohir.D12G006300, Gohir.D13G178600

Monosaccharide transporter (32):
Gohir.A03G059700, Gohir.A05G090100, Gohir.A05G165900, Gohir.A05G226800, Gohir.A06G048700, Gohir.A06G065700, Gohir.A06G113300, Gohir.A07G042800, Gohir.A09G055800, Gohir.A09G214400, Gohir.A10G021500, Gohir.A12G133300, Gohir.A12G197400, Gohir.A12G225100, Gohir.A12G225200, Gohir.D03G106300, Gohir.D05G091000, Gohir.D05G168900, Gohir.D05G229500, Gohir.D06G048466, Gohir.D06G064300, Gohir.D06G128200, Gohir.D07G008050, Gohir.D07G047100, Gohir.D09G054700,
Gohir.D09G054900, Gohir.D09G055000, Gohir.D09G216900, Gohir.D10G022300, Gohir.D12G136800, Gohir.D12G199900, Gohir.D12G227800

Polyol/monosaccharide transporter (23):
Gohir.A01G009700, Gohir.A01G009801, Gohir.A01G009900, Gohir.A01G010000, Gohir.A03G157600, Gohir.A03G179600, Gohir.A04G104600, Gohir.A05G018400, Gohir.A06G063000, Gohir.A06G063033, Gohir.A09G071900, Gohir.A11G044000, Gohir.D01G009300, Gohir.D01G009400, Gohir.D01G009500, Gohir.D01G009600, Gohir.D02G180800, Gohir.D02G202914, Gohir.D04G144400, Gohir.D05G019300, Gohir.D06G061500, Gohir.D09G071600, Gohir.D11G047500

MapMan bin: Solute transport > carrier-mediated transport > MFS superfamily > SP family
Identifier: 24.2.2.1
Parent bin: Solute transport > carrier-mediated transport > MFS superfamily
Child terms with annotated genes: Solute transport > carrier-mediated transport > MFS superfamily > SP family > hexose transporter (SGB/GlcT) (16); Solute transport > carrier-mediated transport > MFS superfamily > SP family > hexose transporter (VGT) (4); Solute transport > carrier-mediated transport > MFS superfamily > SP family > inositol transporter (INT) (13); Solute transport > carrier-mediated transport > MFS superfamily > SP family > monosaccharide transporter (AZT) (10); Solute transport > carrier-mediated transport > MFS superfamily > SP family > monosaccharide transporter (ERD6) (32); Solute transport > carrier-mediated transport > MFS superfamily > SP family > monosaccharide transporter (STP) (32); Solute transport > carrier-mediated transport > MFS superfamily > SP family > polyol/monosaccharide transporter (PLT) (23)
